Glycerophospholipid metabolism - Pseudoalteromonas luteoviolacea
KEGG pathway plz00564
Organism: Pseudoalteromonas luteoviolacea (Prokaryotes > Bacteria > other Gammaproteobacteria > Pseudoalteromonas)
Projected from a reference pathway through KEGG orthologs, so not all of it need apply to this organism.
Class: Metabolism > Lipid metabolism

Phosphatidylethanolamine (PE) biosynthesis, PA => PS => PE (module M00093, complete in this genome)
Step 1: Phosphatidate => CDP-diacylglycerol. CTP + Phosphatidate <=> Diphosphate + CDP-diacylglycerol (R01799, EC 2.7.7.41). Catalysed by phosphatidate cytidylyltransferase: S4054249_06640.
Step 2: CDP-diacylglycerol => Phosphatidylserine. CDP-diacylglycerol + L-Serine <=> CMP + Phosphatidylserine (R01800, EC 2.7.8.8). Catalysed by CDP-diacylglycerol---serine O-phosphatidyltransferase: pssA (S4054249_09425).
Step 3: Phosphatidylserine => Phosphatidylethanolamine. Phosphatidylserine <=> Phosphatidylethanolamine + CO2 (R02055, EC 4.1.1.65). Catalysed by phosphatidylserine decarboxylase: S4054249_01645.

Further reactions
  Phosphatidylcholine => Choline phosphate + 1,2-Diacyl-sn-glycerol. Phosphatidylcholine + H2O <=> 1,2-Diacyl-sn-glycerol + Choline phosphate (R01312, EC 3.1.4.3). Catalysed by phospholipase C: S4054249_13390.
  Phosphatidylcholine => 1-Acyl-sn-glycero-3-phosphocholine. Phosphatidylcholine + H2O <=> 1-Acyl-sn-glycero-3-phosphocholine + Fatty acid (R01315, EC 3.1.1.4). Catalysed by phospholipase A1/A2: S4054249_19640.
  Phosphatidylcholine => 2-Acyl-sn-glycero-3-phosphocholine. Phosphatidylcholine + H2O <=> 2-Acyl-sn-glycero-3-phosphocholine + Fatty acid (R01316, EC 3.1.1.32). Catalysed by phospholipase A1/A2: S4054249_19640.
  sn-Glycero-3-phosphocholine => sn-Glycerol 3-phosphate + Choline. sn-Glycero-3-phosphocholine + H2O <=> Choline + sn-Glycerol 3-phosphate (R01030, EC 3.1.4.46). Catalysed by glycerophosphoryl diester phosphodiesterase: S4054249_07900, S4054249_19440, S4054249_17600.
  sn-Glycerol 3-phosphate <=> Glycerone phosphate. sn-Glycerol 3-phosphate + NAD+ <=> Glycerone phosphate + NADH + H+ (R00842, EC 1.1.1.94). Catalysed by glycerol-3-phosphate dehydrogenase (NAD(P)+): S4054249_03695.
  1-Acyl-sn-glycerol 3-phosphate => Phosphatidate. Phosphatidate + CoA <=> 1-Acyl-sn-glycerol 3-phosphate + Acyl-CoA (R02241, EC 2.3.1.51). Catalysed by 1-acyl-sn-glycerol-3-phosphate acyltransferase: S4054249_18005.
  sn-Glycerol 3-phosphate <=> Glycerone phosphate. sn-Glycerol 3-phosphate + NADP+ <=> Glycerone phosphate + NADPH + H+ (R00844, EC 1.1.1.94). Catalysed by glycerol-3-phosphate dehydrogenase (NAD(P)+): S4054249_03695.
  sn-Glycerol 3-phosphate => 1-Acyl-sn-glycerol 3-phosphate. sn-Glycerol 3-phosphate + Acyl-CoA <=> 1-Acyl-sn-glycerol 3-phosphate + CoA (R00851, EC 2.3.1.15). Catalysed by glycerol-3-phosphate O-acyltransferase: S4054249_01165.
  sn-Glycerol 3-phosphate => 1-Acyl-sn-glycerol 3-phosphate. Acyl phosphate + sn-Glycerol 3-phosphate <=> 1-Acyl-sn-glycerol 3-phosphate + Orthophosphate (R12241, EC 2.3.1.275). Catalysed by acyl phosphate:glycerol-3-phosphate acyltransferase: S4054249_04810.
  Phosphatidylserine => 2-Acyl-sn-glycero-3-phosphoserine. Phosphatidylserine + H2O <=> 2-Acyl-sn-glycero-3-phosphoserine + Fatty acid (R04034, EC 3.1.1.32). Catalysed by phospholipase A1/A2: S4054249_19640.
  Phosphatidylethanolamine => Ethanolamine phosphate + 1,2-Diacyl-sn-glycerol. Phosphatidylethanolamine + H2O <=> 1,2-Diacyl-sn-glycerol + Ethanolamine phosphate (R02052, EC 3.1.4.3). Catalysed by phospholipase C: S4054249_13390.
  Phosphatidylethanolamine => 1-Acyl-sn-glycero-3-phosphoethanolamine. Phosphatidylethanolamine + H2O <=> 1-Acyl-sn-glycero-3-phosphoethanolamine + Fatty acid (R02053, EC 3.1.1.4). Catalysed by phospholipase A1/A2: S4054249_19640.
  sn-Glycero-3-phosphoethanolamine => Ethanolamine + sn-Glycerol 3-phosphate. sn-Glycero-3-phosphoethanolamine + H2O <=> Ethanolamine + sn-Glycerol 3-phosphate (R01470, EC 3.1.4.46). Catalysed by glycerophosphoryl diester phosphodiesterase: S4054249_07900, S4054249_19440, S4054249_17600.
  Phosphatidylethanolamine => 2-Acyl-sn-glycero-3-phosphoethanolamine. Phosphatidylethanolamine + H2O <=> 2-Acyl-sn-glycero-3-phosphoethanolamine + Fatty acid (R02054, EC 3.1.1.32). Catalysed by phospholipase A1/A2: S4054249_19640.
  CDP-diacylglycerol => Phosphatidylglycerophosphate. CDP-diacylglycerol + sn-Glycerol 3-phosphate <=> CMP + Phosphatidylglycerophosphate (R01801, EC 2.7.8.5). Catalysed by CDP-diacylglycerol---glycerol-3-phosphate 3-phosphatidyltransferase: S4054249_15345.
  Phosphatidylglycerophosphate => Phosphatidylglycerol. Phosphatidylglycerophosphate + H2O <=> Phosphatidylglycerol + Orthophosphate (R02029, EC 3.1.3.27). Catalysed by phosphatidylglycerophosphatase A: S4054249_05500.
  Phosphatidylglycerol => 1,2-Diacyl-sn-glycerol + 1,2-Diacyl-sn-glycerol. Phosphatidylglycerol + H2O <=> 1,2-Diacyl-sn-glycerol + sn-Glycerol 3-phosphate (R02027, EC 3.1.4.3). Catalysed by phospholipase C: S4054249_13390.

Other genes on the map
  S4054249_17955: hypothetical protein [K01048; EC 3.1.1.5]

Modules complete in this genome
  Phosphatidylethanolamine (PE) biosynthesis, PA => PS => PE (M00093)
